Nonribosomal peptide structures - Agrobacterium pusense CFBP5875
KEGG pathway rpus01054
Organism: Agrobacterium pusense CFBP5875 (Prokaryotes > Bacteria > Alphaproteobacteria > Agrobacterium)
The steps and any description are KEGG's general ones. This genome's genes are matched to them by orthology.
Class: Metabolism > Metabolism of terpenoids and polyketides

Genes
  CFBP5875_19910: aspartate/glutamate racemase family protein [K01779; EC 5.1.1.13]
